# Phenylalanine metabolism - Klebsiella ornithinolytica S12
KEGG pathway ron00360
Organism: Klebsiella ornithinolytica S12 (Prokaryotes > Bacteria > Enterobacteria > Klebsiella)
Derived from the reference map by orthology, which does not show that the pathway is active here.
Class: Metabolism > Amino acid metabolism

Phenylacetate degradation, phenylaxetate => acetyl-CoA/succinyl-CoA (module M00878, complete in this genome):
1) Phenylacetic acid => Phenylacetyl-CoA. ATP + Phenylacetic acid + CoA <=> AMP + Diphosphate + Phenylacetyl-CoA (R02539, EC 6.2.1.30). Catalysed by phenylacetate-CoA ligase: TE10_13040.
2) Phenylacetyl-CoA => 2-(1,2-Epoxy-1,2-dihydrophenyl)acetyl-CoA. Phenylacetyl-CoA + Oxygen + NADPH + H+ <=> 2-(1,2-Epoxy-1,2-dihydrophenyl)acetyl-CoA + H2O + NADP+ (R09838, EC 1.14.13.149). Catalysed by ring-1,2-phenylacetyl-CoA epoxidase subunit PaaA: paaA (TE10_12990); ring-1,2-phenylacetyl-CoA epoxidase subunit PaaB: paaB (TE10_12995); ring-1,2-phenylacetyl-CoA epoxidase subunit PaaC: TE10_13000; ring-1,2-phenylacetyl-CoA epoxidase subunit PaaD: TE10_13005; ring-1,2-phenylacetyl-CoA epoxidase subunit PaaE: TE10_13010.
3) 2-(1,2-Epoxy-1,2-dihydrophenyl)acetyl-CoA <=> 2-Oxepin-2(3H)-ylideneacetyl-CoA (R09837, EC 5.3.3.18). Catalysed by 2-(1,2-epoxy-1,2-dihydrophenyl)acetyl-CoA isomerase: TE10_13020.
4) 2-Oxepin-2(3H)-ylideneacetyl-CoA => 3-Oxo-5,6-dehydrosuberyl-CoA semialdehyde. 2-Oxepin-2(3H)-ylideneacetyl-CoA + H2O <=> 3-Oxo-5,6-dehydrosuberyl-CoA semialdehyde (R09836, EC 3.3.2.12). Catalysed by oxepin-CoA hydrolase / 3-oxo-5,6-dehydrosuberyl-CoA semialdehyde dehydrogenase: TE10_12985.
5) 3-Oxo-5,6-dehydrosuberyl-CoA semialdehyde => 3-Oxo-5,6-dehydrosuberyl-CoA. 3-Oxo-5,6-dehydrosuberyl-CoA semialdehyde + NADP+ + H2O <=> 3-Oxo-5,6-dehydrosuberyl-CoA + NADPH + H+ (R09820, EC 1.2.1.91). Catalysed by oxepin-CoA hydrolase / 3-oxo-5,6-dehydrosuberyl-CoA semialdehyde dehydrogenase: TE10_12985.
6) 3-Oxo-5,6-dehydrosuberyl-CoA => 5-Carboxy-2-pentenoyl-CoA. 3-Oxo-5,6-dehydrosuberyl-CoA + CoA <=> 5-Carboxy-2-pentenoyl-CoA + Acetyl-CoA (R09839, EC 2.3.1.223). Catalysed by 3-oxo-5,6-didehydrosuberyl-CoA/3-oxoadipyl-CoA thiolase: TE10_13035; 2-(1,2-epoxy-1,2-dihydrophenyl)acetyl-CoA isomerase: TE10_13020.
7) 5-Carboxy-2-pentenoyl-CoA => (3S)-3-Hydroxyadipyl-CoA. 5-Carboxy-2-pentenoyl-CoA + H2O <=> (3S)-3-Hydroxyadipyl-CoA (R06942, EC 4.2.1.17). Catalysed by enoyl-CoA hydratase: TE10_13015.
8) (3S)-3-Hydroxyadipyl-CoA => 3-Oxoadipyl-CoA. (3S)-3-Hydroxyadipyl-CoA + NAD+ <=> 3-Oxoadipyl-CoA + NADH + H+ (R06941, EC 1.1.1.157). Catalysed by 3-hydroxybutyryl-CoA dehydrogenase: TE10_13025, TE10_16905.
9) 3-Oxoadipyl-CoA => Succinyl-CoA. Succinyl-CoA + Acetyl-CoA <=> CoA + 3-Oxoadipyl-CoA (R00829, EC 2.3.1.174). Catalysed by 3-oxo-5,6-didehydrosuberyl-CoA/3-oxoadipyl-CoA thiolase: TE10_13035.

Further reactions:
* trans-Cinnamate => cis-3-(3-Carboxyethenyl)-3,5-cyclohexadiene-1,2-diol. trans-Cinnamate + Oxygen + NADH + H+ <=> cis-3-(3-Carboxyethenyl)-3,5-cyclohexadiene-1,2-diol + NAD+ (R06783, EC 1.14.12.19). Catalysed by 3-phenylpropionate/trans-cinnamate dioxygenase ferredoxin reductase component: TE10_23735.
* Phenylpropanoate => cis-3-(Carboxy-ethyl)-3,5-cyclo-hexadiene-1,2-diol. Phenylpropanoate + Oxygen + NADH + H+ <=> cis-3-(Carboxy-ethyl)-3,5-cyclo-hexadiene-1,2-diol + NAD+ (R06782, EC 1.14.12.19). Catalysed by 3-phenylpropionate/trans-cinnamate dioxygenase ferredoxin reductase component: TE10_23735.
* Phenylacetyl-CoA => Phenylacetic acid. Phenylacetyl-CoA + H2O <=> Phenylacetic acid + CoA (R09840, EC 3.1.2.-). Catalysed by acyl-CoA thioesterase: TE10_13030.
* Phenyllactate <=> Phenylpyruvate. Phenyllactate + NAD+ <=> Phenylpyruvate + NADH + H+ (R01370, EC 1.1.1.237). Catalysed by hydroxycarboxylate dehydrogenase B: TE10_17060.
* Phenylpyruvate <=> L-Phenylalanine. L-Phenylalanine + 2-Oxoglutarate <=> Phenylpyruvate + L-Glutamate (R00694, EC 2.6.1.1, 2.6.1.57, 2.6.1.9). Catalysed by aspartate aminotransferase: TE10_10505; histidinol-phosphate aminotransferase: TE10_19145; aromatic-amino-acid transaminase: TE10_03800.
* D-Phenylalanine => Phenylpyruvate. D-Phenylalanine + H2O + Quinone <=> Phenylpyruvate + Ammonia + Hydroquinone (R01374, EC 1.4.5.1). Catalysed by D-amino-acid dehydrogenase: TE10_17350, TE10_18055.
* Phenylacetaldehyde <=> Phenylacetic acid. Phenylacetaldehyde + NAD+ + H2O <=> Phenylacetic acid + NADH + H+ (R02536, EC 1.2.1.39). Catalysed by phenylacetaldehyde dehydrogenase: TE10_12955.
* 2-Phenylacetamide => Phenylacetic acid. 2-Phenylacetamide + H2O <=> Phenylacetic acid + Ammonia (R02540, EC 3.5.1.4). Catalysed by amidase: TE10_08705, TE10_14495, TE10_23145.
* L-Phenylalanine => N-Acetyl-L-phenylalanine. Acetyl-CoA + L-Phenylalanine <=> CoA + N-Acetyl-L-phenylalanine (R00693, EC 2.3.1.53). Catalysed by L-phenylalanine/L-methionine N-acetyltransferase: TE10_00615.
* L-Phenylalanine => 2-Phenylacetamide. L-Phenylalanine + Oxygen <=> 2-Phenylacetamide + CO2 (R00698, EC 1.11.1.21). Catalysed by catalase-peroxidase: TE10_14035.
* Phenethylamine <=> Phenylacetaldehyde. Phenethylamine + Oxygen + H2O <=> Phenylacetaldehyde + Ammonia + Hydrogen peroxide (R02613, EC 1.4.3.21). Catalysed by primary-amine oxidase: tynA (TE10_12980).
* Phenyllactate <=> Phenylpyruvate. Phenyllactate + NADP+ <=> Phenylpyruvate + NADPH + H+ (R01371, EC 1.1.1.237). Catalysed by hydroxycarboxylate dehydrogenase B: TE10_17060.

Compounds on the reference map, across all species:
Pyruvate; Acetyl-CoA; Succinate; L-Phenylalanine; L-Tyrosine; Acetaldehyde; Succinyl-CoA; Fumarate; Phenylpyruvate; trans-Cinnamate; Benzoyl-CoA; Phenylacetyl-CoA; 2-Hydroxy-2,4-pentadienoate; Phenylacetaldehyde; 4-Hydroxyphenylacetate; 3-(2-Hydroxyphenyl)propanoate; trans-2-Hydroxycinnamate; alpha-Oxo-benzeneacetic acid; 3-Oxoadipyl-CoA; D-Phenylalanine; 2-Phenylacetamide; 2-Hydroxy-3-phenylpropenoate; N-Acetyl-L-phenylalanine; 4-Hydroxy-2-oxopentanoate; 3-(2,3-Dihydroxyphenyl)propanoate; Phenylacetylglutamine; 2-Hydroxy-6-oxonona-2,4-diene-1,9-dioate; Phenethylamine; 3-Hydroxyphenylacetate; Phenylacetylglycine; Phenyllactate; Phenylpropanoate; 2-Hydroxyphenylacetate; Phenylethyl alcohol; 2,6-Dihydroxyphenylacetate; Phenylacetic acid; 3-(3-Hydroxyphenyl)propanoic acid; cis-3-(Carboxy-ethyl)-3,5-cyclo-hexadiene-1,2-diol; trans-3-Hydroxycinnamate; cis-3-(3-Carboxyethenyl)-3,5-cyclohexadiene-1,2-diol; trans-2,3-Dihydroxycinnamate; 2-Hydroxy-6-ketononatrienedioate; 5-Carboxy-2-pentenoyl-CoA; (3S)-3-Hydroxyadipyl-CoA; Phenylglyoxylyl-CoA; 3-Oxo-5,6-dehydrosuberyl-CoA; 3-Oxo-5,6-dehydrosuberyl-CoA semialdehyde; 2-Oxepin-2(3H)-ylideneacetyl-CoA; 2-(1,2-Epoxy-1,2-dihydrophenyl)acetyl-CoA

Modules complete in this genome:
* Phenylacetate degradation, phenylaxetate => acetyl-CoA/succinyl-CoA (M00878)

Related pathways:
* Glycolysis / Gluconeogenesis; Citrate cycle (TCA cycle); Tyrosine metabolism; Benzoate degradation; Phenylalanine, tyrosine and tryptophan biosynthesis; Styrene degradation
